Organism: Pontibacillus yanchengensis Y32. Proteins placed by automatic annotation (unreviewed entries).

Sub-pathway: S-methyl-5-thio-alpha-D-ribose 1-phosphate from S-methyl-5'-thioadenosine (hydrolase route)
Step 1 of 2: adenosylhomocysteine nucleosidase (EC 3.2.2.9); methylthioadenosine nucleosidase (EC 3.2.2.16). Genes: mtnN (N782_03440, A0A0A2TNK6)
  S-methyl-5'-thioadenosine + H2O = 5-(methylsulfanyl)-D-ribose + adenine [RHEA:13617]
  5'-deoxyadenosine + H2O = 5-deoxy-D-ribose + adenine [RHEA:29859]
  S-adenosyl-L-homocysteine + H2O = S-(5-deoxy-D-ribos-5-yl)-L-homocysteine + adenine [RHEA:17805]

Not placed at a step:
Other members. Genes: N782_17450 (A0A0A2TE40)

Pathway: L-methionine biosynthesis via salvage pathway (amino-acid biosynthesis) in Pontibacillus yanchengensis Y32.
